# Protein translocation > mitochondrion > inner mitochondrion membrane TIM translocation system > component Tim23

Organism: Cenchrus purpureus
Source: MapMan bin assignment (PLAZA 5.0)

Genes assigned to this bin (9):
- GWHGAORA054138
- GWHGAORA025957
- GWHGAORA018635
- GWHGAORA060198
- GWHGAORA021819
- GWHGAORA025989
- GWHGAORA062671
- GWHGAORA024780
- GWHGAORA051991

Identifier: 23.2.3.5
Parent bin: Protein translocation > mitochondrion > inner mitochondrion membrane TIM translocation system
